caffeoylglucarate biosynthesis

Organism: Elaeis guineensis
Source: OilpalmCyc enzyme list, placed on PMN pathways by enzyme name (computationally predicted pathway/genome database)

Steps:
1. trans-caffeate + coenzyme A + ATP => (E)-caffeoyl-CoA + AMP + diphosphate (EC 6.2.1.12; RXN-1126)
   no enzyme is linked to this step in the database
2. (E)-caffeoyl-CoA + L-quinate <=> chlorogenate + coenzyme A (EC 2.3.1; RXN-2622)
   enzyme: hydroxycinnamoyl CoA quinate transferase, encoded by p5.00_sc00001_p0236
3. D-glucarate + chlorogenate => 2-O-caffeoylglucarate + L-quinate (EC 2.3.1.98; 2.3.1.98-RXN)
   enzyme: chlorogenic acid:glucaric acid O-caffeoyltransferase, encoded by p5.00_sc00057_p0060, p5.00_sc00385_p0001

Genes (3): p5.00_sc00001_p0236, p5.00_sc00057_p0060, p5.00_sc00385_p0001

Identifier: PWY-6673
Pathway class: Phenylpropanoid Derivative Biosynthesis
Linked pathways: trans-caffeate -> phenylpropanoid biosynthesis, initial reactions
Evidence in the reference record: computational

Summary (from the reference record of this pathway):
In Solanum lycopersicum cotyledons, the major intermediates of phenylpropanoid metabolism are chlorogenic acid and 2-O-caffeoylglucarate. In quantitative analysis these two compounds appear to be in a precursor-product relation. Protein extracts of tomato cotyledons were able to catalyze the formation of caffeoylglucaric acid when chlorogenic acid was supplied as the acyl donor [PMID 16665274]. Glucaric acid is the oxidation product of glucose and 2-O-caffeoylglucarate is the acylated product. The biosynthesis of the hydrocinnamic acid esters has for long been thought be similar to the caffeic acid ester, the chlorogenic acid. Alternate routes of enzymic synthesis are being pursued such as the possibility of chlorogenic acid acting as an acyl donor molecule for caffeoyltransferases [PMID 16667263]. Leaves of Solanum lycopersicum plants accumulate caffeate esters with quinate, glucarate and galactarate. These esters are formed by the action of three enzymes; caffeate CoA ligase, caffeoyl-CoA quinate caffeoyltransferase and chlorogenate-glucarate caffeoyltransferase as shown in the above pathway [PMID 20880851].
